A KEGG organism pathway
Organism: Neodiprion fabricii (Eukaryotes > Animals > Insects > Hymenoptera)
Projected from a reference pathway through KEGG orthologs, so not all of it need apply to this organism.

[Reaction sequence 1]
1) Palmitoyl-CoA => trans-Hexadec-2-enoyl-CoA. Palmitoyl-CoA + FAD <=> trans-Hexadec-2-enoyl-CoA + FADH2 (R01279, EC 1.3.8.7, 1.3.8.9). Catalysed by acyl-CoA dehydrogenase: Mcad (124176177); very long chain acyl-CoA dehydrogenase: Acadvl (124183961).
2) trans-Hexadec-2-enoyl-CoA <=> (S)-3-Hydroxyhexadecanoyl-CoA. (S)-3-Hydroxyhexadecanoyl-CoA <=> trans-Hexadec-2-enoyl-CoA + H2O (R04738, EC 4.2.1.17). Catalysed by enoyl-CoA hydratase / long-chain 3-hydroxyacyl-CoA dehydrogenase: Mtpalpha (124182493).
3) (S)-3-Hydroxyhexadecanoyl-CoA <=> 3-Oxopalmitoyl-CoA. (S)-3-Hydroxyhexadecanoyl-CoA + NAD+ <=> 3-Oxopalmitoyl-CoA + NADH + H+ (R04737, EC 1.1.1.211, 1.1.1.35). Catalysed by 3-hydroxyacyl-CoA dehydrogenase: 124183402; enoyl-CoA hydratase / long-chain 3-hydroxyacyl-CoA dehydrogenase: Mtpalpha.
4) 3-Oxopalmitoyl-CoA <=> Tetradecanoyl-CoA + Acetyl-CoA. Tetradecanoyl-CoA + Acetyl-CoA <=> CoA + 3-Oxopalmitoyl-CoA (R03991, EC 2.3.1.16). Catalysed by acetyl-CoA acyltransferase 2: yip2 (124183863); acetyl-CoA acyltransferase: Mtpbeta (124177631).
5) Tetradecanoyl-CoA => trans-Tetradec-2-enoyl-CoA. Tetradecanoyl-CoA + FAD <=> trans-Tetradec-2-enoyl-CoA + FADH2 (R03990, EC 1.3.8.7, 1.3.8.9). Catalysed by acyl-CoA dehydrogenase: Mcad; very long chain acyl-CoA dehydrogenase: Acadvl.
6) trans-Tetradec-2-enoyl-CoA <=> (S)-3-Hydroxytetradecanoyl-CoA. (S)-3-Hydroxytetradecanoyl-CoA <=> trans-Tetradec-2-enoyl-CoA + H2O (R04740, EC 4.2.1.17). Catalysed by enoyl-CoA hydratase / long-chain 3-hydroxyacyl-CoA dehydrogenase: Mtpalpha.
7) (S)-3-Hydroxytetradecanoyl-CoA <=> 3-Oxotetradecanoyl-CoA. (S)-3-Hydroxytetradecanoyl-CoA + NAD+ <=> 3-Oxotetradecanoyl-CoA + NADH (R04739, EC 1.1.1.211, 1.1.1.35). Catalysed by 3-hydroxyacyl-CoA dehydrogenase: 124183402; enoyl-CoA hydratase / long-chain 3-hydroxyacyl-CoA dehydrogenase: Mtpalpha.
8) 3-Oxotetradecanoyl-CoA <=> Lauroyl-CoA + Acetyl-CoA. Lauroyl-CoA + Acetyl-CoA <=> CoA + 3-Oxotetradecanoyl-CoA (R03858, EC 2.3.1.16). Catalysed by acetyl-CoA acyltransferase 2: yip2; acetyl-CoA acyltransferase: Mtpbeta.
9) Lauroyl-CoA => 2-trans-Dodecenoyl-CoA. Lauroyl-CoA + FAD <=> 2-trans-Dodecenoyl-CoA + FADH2 (R03857, EC 1.3.8.7). Catalysed by acyl-CoA dehydrogenase: Mcad.
10) 2-trans-Dodecenoyl-CoA <=> (S)-3-Hydroxydodecanoyl-CoA. (S)-3-Hydroxydodecanoyl-CoA <=> 2-trans-Dodecenoyl-CoA + H2O (R04170, EC 4.2.1.17). Catalysed by enoyl-CoA hydratase / long-chain 3-hydroxyacyl-CoA dehydrogenase: Mtpalpha.
11) (S)-3-Hydroxydodecanoyl-CoA <=> 3-Oxododecanoyl-CoA. (S)-3-Hydroxydodecanoyl-CoA + NAD+ <=> 3-Oxododecanoyl-CoA + NADH + H+ (R04741, EC 1.1.1.211, 1.1.1.35). Catalysed by 3-hydroxyacyl-CoA dehydrogenase: 124183402; enoyl-CoA hydratase / long-chain 3-hydroxyacyl-CoA dehydrogenase: Mtpalpha.
12) 3-Oxododecanoyl-CoA <=> Decanoyl-CoA + Acetyl-CoA. Decanoyl-CoA + Acetyl-CoA <=> CoA + 3-Oxododecanoyl-CoA (R04742, EC 2.3.1.16). Catalysed by acetyl-CoA acyltransferase 2: yip2; acetyl-CoA acyltransferase: Mtpbeta.
13) Decanoyl-CoA => trans-Dec-2-enoyl-CoA. Decanoyl-CoA + FAD <=> trans-Dec-2-enoyl-CoA + FADH2 (R04754, EC 1.3.8.7). Catalysed by acyl-CoA dehydrogenase: Mcad.
14) trans-Dec-2-enoyl-CoA <=> (S)-Hydroxydecanoyl-CoA. (S)-Hydroxydecanoyl-CoA <=> trans-Dec-2-enoyl-CoA + H2O (R04744, EC 4.2.1.17). Catalysed by enoyl-CoA hydratase / long-chain 3-hydroxyacyl-CoA dehydrogenase: Mtpalpha.
15) (S)-Hydroxydecanoyl-CoA <=> 3-Oxodecanoyl-CoA. (S)-Hydroxydecanoyl-CoA + NAD+ <=> 3-Oxodecanoyl-CoA + NADH + H+ (R04743, EC 1.1.1.211, 1.1.1.35). Catalysed by 3-hydroxyacyl-CoA dehydrogenase: 124183402; enoyl-CoA hydratase / long-chain 3-hydroxyacyl-CoA dehydrogenase: Mtpalpha.
16) 3-Oxodecanoyl-CoA <=> Octanoyl-CoA + Acetyl-CoA. Octanoyl-CoA + Acetyl-CoA <=> CoA + 3-Oxodecanoyl-CoA (R03778, EC 2.3.1.16). Catalysed by acetyl-CoA acyltransferase 2: yip2; acetyl-CoA acyltransferase: Mtpbeta.
17) Octanoyl-CoA => trans-Oct-2-enoyl-CoA. Octanoyl-CoA + FAD <=> trans-Oct-2-enoyl-CoA + FADH2 (R03777, EC 1.3.8.7). Catalysed by acyl-CoA dehydrogenase: Mcad.
18) trans-Oct-2-enoyl-CoA <=> (S)-3-Hydroxyoctanoyl-CoA. (S)-3-Hydroxyoctanoyl-CoA <=> trans-Oct-2-enoyl-CoA + H2O (R04746, EC 4.2.1.17). Catalysed by enoyl-CoA hydratase / long-chain 3-hydroxyacyl-CoA dehydrogenase: Mtpalpha.
19) (S)-3-Hydroxyoctanoyl-CoA <=> 3-Oxooctanoyl-CoA. (S)-3-Hydroxyoctanoyl-CoA + NAD+ <=> 3-Oxooctanoyl-CoA + NADH + H+ (R04745, EC 1.1.1.211, 1.1.1.35). Catalysed by 3-hydroxyacyl-CoA dehydrogenase: 124183402; enoyl-CoA hydratase / long-chain 3-hydroxyacyl-CoA dehydrogenase: Mtpalpha.
20) 3-Oxooctanoyl-CoA <=> Hexanoyl-CoA + Acetyl-CoA. Hexanoyl-CoA + Acetyl-CoA <=> CoA + 3-Oxooctanoyl-CoA (R04747, EC 2.3.1.16). Catalysed by acetyl-CoA acyltransferase 2: yip2; acetyl-CoA acyltransferase: Mtpbeta.
21) Hexanoyl-CoA => trans-Hex-2-enoyl-CoA. Hexanoyl-CoA + FAD <=> trans-Hex-2-enoyl-CoA + FADH2 (R04751, EC 1.3.8.1, 1.3.8.5, 1.3.8.7). Catalysed by butyryl-CoA dehydrogenase: Arc42 (124177111); acyl-CoA dehydrogenase: Mcad; short-chain 2-methylacyl-CoA dehydrogenase: 124178858.
22) trans-Hex-2-enoyl-CoA <=> (S)-Hydroxyhexanoyl-CoA. (S)-Hydroxyhexanoyl-CoA <=> trans-Hex-2-enoyl-CoA + H2O (R04749, EC 4.2.1.17). Catalysed by enoyl-CoA hydratase / long-chain 3-hydroxyacyl-CoA dehydrogenase: Mtpalpha.
23) (S)-Hydroxyhexanoyl-CoA <=> 3-Oxohexanoyl-CoA. (S)-Hydroxyhexanoyl-CoA + NAD+ <=> 3-Oxohexanoyl-CoA + NADH + H+ (R04748, EC 1.1.1.211, 1.1.1.35). Catalysed by 3-hydroxyacyl-CoA dehydrogenase: 124183402; enoyl-CoA hydratase / long-chain 3-hydroxyacyl-CoA dehydrogenase: Mtpalpha.
24) 3-Oxohexanoyl-CoA <=> Butanoyl-CoA + Acetyl-CoA. Acetyl-CoA + Butanoyl-CoA <=> CoA + 3-Oxohexanoyl-CoA (R01177, EC 2.3.1.16, 2.3.1.9). Catalysed by acetyl-CoA C-acetyltransferase: Acat2 (124182437), Acat1 (124187242); acetyl-CoA acyltransferase 2: yip2; acetyl-CoA acyltransferase: Mtpbeta.
25) Butanoyl-CoA => Crotonoyl-CoA. Butanoyl-CoA + FAD <=> FADH2 + Crotonoyl-CoA (R01175, EC 1.3.8.1, 1.3.8.7). Catalysed by butyryl-CoA dehydrogenase: Arc42; acyl-CoA dehydrogenase: Mcad; short-chain 2-methylacyl-CoA dehydrogenase: 124178858.
26) Crotonoyl-CoA <=> (S)-3-Hydroxybutanoyl-CoA. (S)-3-Hydroxybutanoyl-CoA <=> Crotonoyl-CoA + H2O (R03026, EC 4.2.1.17). Catalysed by enoyl-CoA hydratase / long-chain 3-hydroxyacyl-CoA dehydrogenase: Mtpalpha.
27) (S)-3-Hydroxybutanoyl-CoA <=> Acetoacetyl-CoA. (S)-3-Hydroxybutanoyl-CoA + NAD+ <=> Acetoacetyl-CoA + NADH + H+ (R01975, EC 1.1.1.35). Catalysed by 3-hydroxyacyl-CoA dehydrogenase: 124183402.
28) Acetoacetyl-CoA <=> Acetyl-CoA. 2 Acetyl-CoA <=> CoA + Acetoacetyl-CoA (R00238, EC 2.3.1.16, 2.3.1.9). Catalysed by acetyl-CoA C-acetyltransferase: Acat2, Acat1; acetyl-CoA acyltransferase 2: yip2; acetyl-CoA acyltransferase: Mtpbeta.

[Further reactions]
* Hexadecanoic acid <=> Palmitoyl-CoA. ATP + Hexadecanoic acid + CoA <=> AMP + Palmitoyl-CoA + Diphosphate (R01280, EC 6.2.1.3). Catalysed by long-chain-fatty-acid---CoA ligase: Acsl (124179053), 124179180; long-chain-fatty-acid---CoA ligase: bgm (124187000).
* L-Palmitoylcarnitine => Palmitoyl-CoA. Palmitoyl-CoA + L-Carnitine <=> CoA + L-Palmitoylcarnitine (R01923, EC 2.3.1.21). Catalysed by carnitine O-palmitoyltransferase 1, liver isoform: whd (124176069); carnitine O-palmitoyltransferase 2: CPT2 (124183296).
* Glutaryl-CoA => Crotonoyl-CoA. Glutaryl-CoA + FAD <=> FADH2 + Crotonoyl-CoA + CO2 (R02487, EC 1.3.8.6). Catalysed by glutaryl-CoA dehydrogenase: 124182095.
* cis,cis-3,6-Dodecadienoyl-CoA <=> trans,cis-Lauro-2,6-dienoyl-CoA (R04756, EC 5.3.3.8). Catalysed by Delta3-Delta2-enoyl-CoA isomerase: 124180085.
* Primary alcohol <=> Aldehyde. Primary alcohol + NAD+ <=> Aldehyde + NADH + H+ (R00623, EC 1.1.1.1). Catalysed by S-(hydroxymethyl)glutathione dehydrogenase / alcohol dehydrogenase: Fdh (124179784).
* Aldehyde <=> Fatty acid. Aldehyde + NAD+ + H2O <=> Fatty acid + NADH + H+ (R00631, EC 1.2.1.3). Catalysed by aldehyde dehydrogenase (NAD+): Aldh (124178846), 124185455; aldehyde dehydrogenase family 7 member A1: Aldh7A1 (124183398).

[Other genes on the map]
* ACOX1 (124181084): probable peroxisomal acyl-coenzyme
* 124182589: peroxisomal acyl-coenzyme
* Acox3 (124183850): peroxisomal acyl-coenzyme

This pathway is Fatty acid degradation - Neodiprion fabricii.
KEGG pathway nfb00071
Class: Metabolism > Lipid metabolism

[Modules complete in this genome]
* beta-Oxidation, acyl-CoA synthesis (M00086)
* beta-Oxidation (M00087)
